2-deoxy-D-ribose 1-phosphate degradation in Sneathia vaginalis

Class: Carbohydrate degradation. Proteins placed by automatic annotation (unreviewed entries).

Sub-pathway: D-glyceraldehyde 3-phosphate and acetaldehyde from 2-deoxy-alpha-D-ribose 1-phosphate
Step 2 of 2: deoxyribose-phosphate aldolase (EC 4.1.2.4). Genes: deoC (VC03_01780, A0A0E3ZB39)
  2-deoxy-D-ribose 5-phosphate = D-glyceraldehyde 3-phosphate + acetaldehyde [RHEA:12821]
